# Flagellar assembly - Algoriphagus sp. NBT04N3
KEGG pathway algo02040
Organism: Algoriphagus sp. NBT04N3 (Prokaryotes > Bacteria > Bacteroidota > Algoriphagus)
Derived from the reference map by orthology, which does not show that the pathway is active here.
Class: Cellular Processes > Cell motility

Genes:
* GYM62_07205: RNA polymerase sigma factor RpoD/SigA [K03086]
* rpoN (GYM62_13105): RNA polymerase factor sigma-54 [K03092]
